One subsystem of Clostridium_sp__KNHs209_SEED_model (LuisSoares/MMinte), a genome-scale metabolic model of Kineothrix alysoides: 3 reactions and 8 genes.
The model file names no subsystems; reactions are grouped by the subsystem or pathway that their identifiers have in BiGG, VMH, KEGG or MetaCyc, so a group may be only a fragment of its pathway.

1. Sedoheptulose 1,7-bisphosphate D-glyceraldehyde-3-phosphate-lyase, EC 4.1.2.-, 4.1.2.13
   Sedoheptulose 1,7-bisphosphate ⇌ Glycerone-phosphate + D-Erythrose4-phosphate  (cytosol_0)
   Genes: (fig|1469948.3.peg.3141 or fig|1469948.3.peg.3653) or fig|1469948.3.peg.4290

2. D Fructose 6 phosphate D glyceraldehyde 3 phosphate glycolaldehyde transferase, EC 2.2.1.1
   D-fructose-6-phosphate + Glyceraldehyde3-phosphate ⇌ D-Xylulose5-phosphate + D-Erythrose4-phosphate  (cytosol_0)
   Genes: (fig|1469948.3.peg.2973 or fig|1469948.3.peg.1889) or (fig|1469948.3.peg.1890 or fig|1469948.3.peg.2974)

3. Sedoheptulose 1,7-bisphosphate 1-phosphohydrolase, EC 3.1.3.11, 3.1.3.37
   H2O + Sedoheptulose 1,7-bisphosphate → Phosphate + Sedoheptulose7-phosphate  (cytosol_0)
   Genes: fig|1469948.3.peg.1478

Subsystem: Carbon fixation in photosynthetic organisms